N(7)-methylguanine-tRNA biosynthesis in Actinocrinis puniceicyclus

Class: tRNA modification. Proteins placed by automatic annotation (unreviewed entries).

Member: tRNA (guanine(46)-N(7))-methyltransferase (EC 2.1.1.33). Genes: trmB (KGA66_01325, A0A8J7WLG0)
  guanosine(46) in tRNA + S-adenosyl-L-methionine = N(7)-methylguanosine(46) in tRNA + S-adenosyl-L-homocysteine [RHEA:42708]
